A KEGG organism pathway
Organism: Monomorium pharaonis (pharaoh ant) (Eukaryotes > Animals > Insects > Hymenoptera)
Projected from a reference pathway through KEGG orthologs, so not all of it need apply to this organism.

[Reaction sequence 1]
1) UDP-glucose <=> UDP-glucuronate. UDP-glucose + H2O + 2 NAD+ <=> UDP-glucuronate + 2 NADH + 2 H+ (R00286, EC 1.1.1.22). Catalysed by UDPglucose 6-dehydrogenase: sgl (105834744).
2) UDP-glucuronate <=> beta-D-Glucuronoside. UDP-glucuronate + ROH <=> UDP + beta-D-Glucuronoside (R01383, EC 2.4.1.17). Catalysed by glucuronosyltransferase: 105830446, 105831147, 105832153, 105833950, 105833954, 105835919, Ugt50B3 (105839486), 105840147, 114254820, 114255489, 118644526, 118645012, 118645015.
3) beta-D-Glucuronoside => D-Glucuronate. H2O + beta-D-Glucuronoside <=> D-Glucuronate + Alcohol (R01478, EC 3.2.1.31). Catalysed by beta-glucuronidase: 105829907.
4) D-Glucuronate <=> L-Gulonate. L-Gulonate + NADP+ <=> D-Glucuronate + NADPH + H+ (R01481, EC 1.1.1.2). Catalysed by alcohol dehydrogenase (NADP+): 105831882, 105833221.
5) L-Gulonate <=> 3-Dehydro-L-gulonate. L-Gulonate + NAD+ <=> 3-Dehydro-L-gulonate + NADH + H+ (R02640, EC 1.1.1.45). Catalysed by L-gulonate 3-dehydrogenase: Had1 (105832446).
6) 3-Dehydro-L-gulonate <=> L-Xylulose. 3-Dehydro-L-gulonate <=> L-Xylulose + CO2 (R01905, EC 4.1.1.34). Catalysed by dehydro-L-gulonate decarboxylase: 105830429.
7) L-Xylulose <=> Xylitol. Xylitol + NADP+ <=> L-Xylulose + NADPH + H+ (R01904, EC 1.1.1.10). Catalysed by L-xylulose reductase: 114254856.
8) Xylitol <=> D-Xylulose. Xylitol + NAD+ <=> D-Xylulose + NADH + H+ (R01896, EC 1.1.1.14). Catalysed by L-iditol 2-dehydrogenase: 105835529.
9) D-Xylulose <=> D-Xylulose 5-phosphate. ATP + D-Xylulose <=> ADP + D-Xylulose 5-phosphate (R01639, EC 2.7.1.17). Catalysed by xylulokinase: 105829721, 105836209, 105836210.

[Further reactions]
  D-Glucose 1-phosphate => UDP-glucose. UTP + D-Glucose 1-phosphate <=> Diphosphate + UDP-glucose (R00289, EC 2.7.7.9). Catalysed by UTP--glucose-1-phosphate uridylyltransferase: UGP (105832737).
  Xylitol <=> D-Xylose. Xylitol + NADP+ <=> D-Xylose + NADPH + H+ (R01431, EC 1.1.1.21). Catalysed by aldehyde reductase: 105838529.
  D-Xylose => D-Xylonolactone. D-Xylose + NADP+ <=> D-Xylonolactone + NADPH + H+ (R01430, EC 1.1.1.179). Catalysed by dihydrodiol dehydrogenase / D-xylose 1-dehydrogenase (NADP): 105835107.
  D-Ribulose 5-phosphate <=> D-Xylulose 5-phosphate (R01529, EC 5.1.3.1). Catalysed by ribulose-phosphate 3-epimerase: Rpe (105836608).
  D-Ribulose <=> D-Ribulose 5-phosphate. ATP + D-Ribulose <=> ADP + D-Ribulose 5-phosphate (R01526, EC 2.7.1.47). Catalysed by D-ribulokinase: 105839413.
  L-Arabitol <=> L-Arabinose. L-Arabitol + NAD+ <=> L-Arabinose + NADH + H+ (R01758, EC 1.1.1.21). Catalysed by aldehyde reductase: 105838529.
  L-Arabitol <=> L-Arabinose. L-Arabitol + NADP+ <=> L-Arabinose + NADPH + H+ (R01759, EC 1.1.1.21). Catalysed by aldehyde reductase: 105838529.

This pathway is Pentose and glucuronate interconversions - Monomorium pharaonis (pharaoh ant).
KEGG pathway mpha00040
Class: Metabolism > Carbohydrate metabolism

[Modules complete in this genome]
  Glucuronate pathway (uronate pathway) (M00014)
